Organism: Halosolutus gelatinilyticus SQT-29-1, genome GCF_023028105.1 (Euryarchaeota); 5 of 8 orthologous groups of one pathway present.

- CdsA, CDP-diglyceride synthetase (COG0575; EC 2.7.7.41): MUH00_RS02735 (WP_247002243.1, 181 aa)
- Cls, Phosphatidylserine/phosphatidylglycerophosphate/cardiolipin synthase (COG1502; EC 2.7.8.8): MUH00_RS10040 (WP_246998057.1, 380 aa), MUH00_RS13735 (WP_246999458.1, 609 aa)
- Psd, Phosphatidylserine decarboxylase (COG0688; EC 4.1.1.65): MUH00_RS21805 (WP_247004991.1, 271 aa)
- PgsA, Phosphatidylglycerophosphate synthase (COG0558; EC 2.7.8.5): MUH00_RS17255 (WP_247000706.1, 203 aa)
- PgpB, Membrane-associated phospholipid phosphatase (COG0671; EC 3.1.3.27): MUH00_RS08465 (WP_247003656.1, 349 aa)
Not found in this genome: PlsB (COG2937), PlsC (COG0204), PgpA (COG1267)

Pathway or system: Phospholipid biosynthesis.
